cutin biosynthesis

Organism: Zea mays Il14H
Source: MaizeGDB_E2P2_Il14H E2P2 pathway table (computationally predicted pathway/genome database)

Identifier: PWY-321
Synonyms: cutin monomer biosynthesis
Pathway class: Epidermal Structures; Fatty Acid and Lipid Biosynthesis
Evidence in the reference record: experimental
References: PMID 18440267, 11493698, 17868380, 16404574

Summary (from the reference record of this pathway):
Above-ground epidermal surfaces of vascular plants are covered by a lipophilic layer known as the cuticle. The cuticle functions as a barrier to control the movement of gas, water and solute, as well as plant pathogens. Plant cuticles are composed of cutin and cuticular wax. Cutin is a polymer comprised of cutin monomers that are attached to each other by an ester linkage. Cutin monomers include C16 and C18 fatty acids and their derivatives, and glycerol. Among the fatty acid derivatives, ω-hydroxy-, polyhydroxy-, and epoxy-fatty acids are typical cutin monomers. α,ω-dicarboxylic acids are signatures of suberin (see suberin monomers biosynthesis), and are generally found in trace level in cutin. However, they count for more than 50% of cutin monomers in Arabidopsis. Among the enzymes characterized for the pathway, the Arabidopsis CYP86A8 and CYP94C1 both catalyze ω:-hydroxylation of fatty acids. However they displayed distinct substrate specificities. While, CYP86A8 was capable hydroxylate palmitate and stearate, but not expoxy fatty acids[PMID 11493698], CYP94C1 more effectively metabolized the latter[PMID 17868380]. A CYP P450 activity detected in soybean also had preference towards fatty acid epoxides.

Reactions in order:
1. oleoyl-CoA + H2O => H+ + oleate + coenzyme A (EC 3.1.2.2; RXN-9666)
   enzyme: palmitoyl-CoA hydrolase, encoded by Zm00028ab104900, Zm00028ab148810, Zm00028ab441470
2. oleate + dioxygen + a reduced [NADPH-hemoprotein reductase] => 18-hydroxyoleate + an oxidized [NADPH-hemoprotein reductase] + H2O (EC 1.14.14.80; RXN-16400)
   no enzyme is linked to this step in the database
3. 18-hydroxyoleate + NADP+ => 18-oxo-oleate + NADPH + H+ (EC 1.1.1; RXN-16416)
   no enzyme is linked to this step in the database
4. 18-oxo-oleate + NADP+ + H2O => α,ω-9Z-octadecenedioate + NADPH + 2 H+ (EC 1.2.1; RXN-16417)
   no enzyme is linked to this step in the database
5. a hydroperoxy-fatty-acyl-[lipid] + oleate => 9,10-epoxystearate + a hydroxy-fatty-acyl-[lipid] (EC 1.11.2.3; RXN-9804)
   no enzyme is linked to this step in the database
   follows step 1
6. 9,10-epoxystearate + dioxygen + a reduced [NADPH-hemoprotein reductase] => 9,10-epoxy-18-hydroxystearate + H2O + an oxidized [NADPH-hemoprotein reductase] (EC 1.14.14.80; RXN-9805)
   no enzyme is linked to this step in the database
7. a hydroperoxy-fatty-acyl-[lipid] + 18-hydroxyoleate => 9,10-epoxy-18-hydroxystearate + a hydroxy-fatty-acyl-[lipid] (EC 1.11.2.3; RXN-1064)
   enzyme: plant seed peroxygenase, encoded by Zm00028ab009300, Zm00028ab009340, Zm00028ab029370, Zm00028ab186060, Zm00028ab195850, Zm00028ab248950, Zm00028ab261140, Zm00028ab261150, Zm00028ab288220, Zm00028ab323900, Zm00028ab381480, Zm00028ab438430
   follows step 2
8. 9,10-epoxy-18-hydroxystearate + H2O => 9,10,18-trihydroxystearate (EC 3.3.2; RXN-1065)
   no enzyme is linked to this step in the database
   follows step 6
9. 9,10-epoxystearate + H2O => (9R,10S)-dihydroxystearate (EC 3.3.2; RXN-9806)
   no enzyme is linked to this step in the database
   follows step 5
10. (9R,10S)-dihydroxystearate + dioxygen + a reduced [NADPH-hemoprotein reductase] => 9,10,18-trihydroxystearate + H2O + an oxidized [NADPH-hemoprotein reductase] (EC 1.14.14.80; RXN-9807)
   no enzyme is linked to this step in the database
11. palmitoyl-CoA + H2O => H+ + palmitate + coenzyme A (EC 3.1.2.2; PALMITOYL-COA-HYDROLASE-RXN)
   no enzyme is linked to this step in the database
12. palmitate + dioxygen + a reduced [NADPH-hemoprotein reductase] => 16-hydroxypalmitate + an oxidized [NADPH-hemoprotein reductase] + H2O (EC 1.14.14.80; RXN-16398)
   no enzyme is linked to this step in the database
13. 16-hydroxypalmitate + NADP+ => H+ + 16-oxo-palmitate + NADPH (EC 1.1.1; RXN-9802)
   no enzyme is linked to this step in the database
14. 16-oxo-palmitate + NADP+ + H2O => 2 H+ + hexadecanedioate + NADPH (EC 1.2.1; RXN-9803)
   no enzyme is linked to this step in the database
15. 16-hydroxypalmitate + coenzyme A + ATP => 16-hydroxypalmitoyl-CoA + diphosphate + AMP (EC 6.2.1.3; RXN-16389)
   enzyme: long-chain-fatty-acid--CoA ligase, encoded by Zm00028ab084160, Zm00028ab095180, Zm00028ab121340, Zm00028ab132950, Zm00028ab155990, Zm00028ab160430, Zm00028ab160600, Zm00028ab162600, Zm00028ab201580, Zm00028ab202300, Zm00028ab206620, Zm00028ab207770, Zm00028ab224160, Zm00028ab364450, Zm00028ab375090, Zm00028ab386550, Zm00028ab415530, Zm00028ab418650, Zm00028ab428700, Zm00028ab446390
   follows step 12
16. 16-hydroxypalmitoyl-CoA + NADPH + dioxygen + H+ => 10,16-dihydroxypalmitoyl-CoA + NADP+ + H2O (EC 1.14.13; RXN-1062)
   no enzyme is linked to this step in the database

Genes (35): Zm00028ab104900, Zm00028ab148810, Zm00028ab441470, Zm00028ab009300, Zm00028ab009340, Zm00028ab029370, Zm00028ab186060, Zm00028ab195850, Zm00028ab248950, Zm00028ab261140, Zm00028ab261150, Zm00028ab288220, Zm00028ab323900, Zm00028ab381480, Zm00028ab438430, Zm00028ab084160, Zm00028ab095180, Zm00028ab121340, Zm00028ab132950, Zm00028ab155990, Zm00028ab160430, Zm00028ab160600, Zm00028ab162600, Zm00028ab201580, Zm00028ab202300, Zm00028ab206620, Zm00028ab207770, Zm00028ab224160, Zm00028ab364450, Zm00028ab375090, Zm00028ab386550, Zm00028ab415530, Zm00028ab418650, Zm00028ab428700, Zm00028ab446390
